Pathway: Mismatch repair - Corynebacterium pseudodiphtheriticum
KEGG pathway cpsp03430
Organism: Corynebacterium pseudodiphtheriticum (Prokaryotes > Bacteria > Actinomycetota > Corynebacterium)
Genes are placed on KEGG's reference pathway by orthology. The organism may not use every step.
Only part of this genome's gene assignments is listed here.
Class: Genetic Information Processing > Replication and repair

[Genes]
  ligA (L9H27_04495): NAD-dependent DNA ligase LigA [K01972; EC 6.5.1.2]
  L9H27_04490: 3'-5' exonuclease [K02337; EC 2.7.7.7]
  dnaE (L9H27_06850): DNA polymerase III subunit alpha [K02337; EC 2.7.7.7]
  dnaN (L9H27_00010): DNA polymerase III subunit beta [K02338; EC 2.7.7.7]
  holA (L9H27_02760): DNA polymerase III subunit delta [K02340; EC 2.7.7.7]
  L9H27_09320: DNA polymerase III subunit delta' [K02341; EC 2.7.7.7]
  L9H27_00780: DNA polymerase III subunit epsilon [K02342; EC 2.7.7.7]
  L9H27_04630: 3'-5' exonuclease [K02342; EC 2.7.7.7]
  L9H27_06755: DNA polymerase III subunit epsilon [K02342; EC 2.7.7.7]
  L9H27_09505: DNA polymerase III subunit epsilon [K02342; EC 2.7.7.7]
  L9H27_09535: DNA polymerase III subunit gamma and tau [K02343; EC 2.7.7.7]
  xseA (L9H27_04000): exodeoxyribonuclease VII large subunit [K03601; EC 3.1.11.6]
  L9H27_03995: exodeoxyribonuclease VII small subunit [K03602; EC 3.1.11.6]
  L9H27_02995: DEAD/DEAH box helicase [K03657; EC 5.6.2.4]
  L9H27_03005: ATP-dependent DNA helicase UvrD2 [K03657; EC 5.6.2.4]
  L9H27_03425: UvrD-helicase domain-containing protein [K03657; EC 5.6.2.4]
